Organism: Pedobacter endophyticus. Proteins placed by automatic annotation (unreviewed entries).

Sub-pathway: phosphatidylethanolamine from CDP-diacylglycerol
Step 2 of 2: phosphatidylserine decarboxylase (EC 4.1.1.65). Genes: psd (IZT61_13455, A0A7U3SPN8)
  a 1,2-diacyl-sn-glycero-3-phospho-L-serine + H(+) = a 1,2-diacyl-sn-glycero-3-phosphoethanolamine + CO2 [RHEA:20828]

Pathway: phosphatidylethanolamine biosynthesis (phospholipid metabolism) in Pedobacter endophyticus.
